# Photosynthesis > photophosphorylation > photosystem II > PS-II complex > oxygen-evolving center (OEC) extrinsic components > component OEC23/PsbP

Organism: Daucus carota
Source: MapMan bin assignment (PLAZA 5.0)

Genes assigned to this bin (2):
- DCAR_009820
- DCAR_023039

Identifier: 1.1.1.2.2.2
Parent bin: Photosynthesis > photophosphorylation > photosystem II > PS-II complex > oxygen-evolving center (OEC) extrinsic components
